A KEGG organism pathway
Organism: Melaminivora jejuensis (Prokaryotes > Bacteria > Betaproteobacteria > Melaminivora)
The steps and any description are KEGG's general ones. This genome's genes are matched to them by orthology.

Interactions and regulation (reference wiring, genes placed by orthology):
- Orthophosphate is linked to phoR (relation type not given).
- phoR activates phoB and LVC68_03910 [phoB1] by phosphorylation.
- Nitrate/Nitrite is linked to LVC68_02045 [narX] (relation type not given).
- LVC68_02045 [narX] activates LVC68_02050 [narL] by phosphorylation.
- LVC68_02050 [narL] induces expression of LVC68_02070 [narG], narH, narJ and narI.
- Potassium cation is linked to LVC68_09255 [envZ] (relation type not given).
- LVC68_09255 [envZ] activates ompR by phosphorylation.
- Copper is linked to LVC68_11125 [cusS] (relation type not given).
- LVC68_11125 [cusS] activates LVC68_11120 [cusR] by phosphorylation.
- LVC68_11120 [cusR] induces expression of LVC68_11095 [cusF], LVC68_11050 [cusB] and LVC68_11045 [cusA].
- L-Noradrenaline/L-Adrenaline activates LVC68_09940 [qseC].
- LVC68_09940 [qseC] activates LVC68_09935 [qseB] by phosphorylation.
- LVC68_09935 [qseB] induces expression of LVC68_14940 [fliC]/LVC68_14945 [fliC], LVC68_15045 [fliA], motA, flhD and flhC.
- LVC68_10310 [glnD] activates LVC68_07055 [glnB].
- Nitrogen is linked to LVC68_15345 [ntrY] (relation type not given).
- LVC68_15345 [ntrY] activates LVC68_15340 [ntrX] by phosphorylation.
- LVC68_03230 [pilS] activates the complex of LVC68_03225 [pilR] + LVC68_01555 [rpoN] by phosphorylation.
- The complex of LVC68_03225 [pilR] + LVC68_01555 [rpoN] induces expression of LVC68_15685 [pilA]/LVC68_15700 [pilA].
- L-Noradrenaline/L-Adrenaline is linked to LVC68_09940 [qseC] (relation type not given).
- The complex of LVC68_03355 [pilJ] + LVC68_03360 [chpA] + LVC68_03350 [pilI] activates LVC68_03340 [pilG] and LVC68_03345 [pilH] by phosphorylation.
- The complex of LVC68_14830 [cheA] + LVC68_11950 [aer] group (LVC68_11950 [aer], LVC68_13865 [aer], LVC68_14690 [mcp], LVC68_00200 [mcp], LVC68_03095 [mcp], LVC68_00215 [mcp], LVC68_01565 [mcp], LVC68_02055 [mcp], LVC68_03255 [mcp], LVC68_04150 [mcp], LVC68_16000 [mcp], LVC68_16605 [mcp], LVC68_01730 [mcp], LVC68_04860 [mcp]) + LVC68_07065 [cheW]/LVC68_14825 [cheW] activates cheY/LVC68_14835 [cheY] and LVC68_13925 [cheB]/LVC68_14810 [cheB] by phosphorylation.
- LVC68_13925 [cheB]/LVC68_14810 [cheB] inhibits LVC68_11950 [aer] group by demethylation.
- LVC68_13930 [cheR]/LVC68_14820 [cheR] activates LVC68_11950 [aer] group by methylation.
- Succinate/Fumarate is linked to LVC68_03770 [dctS]/LVC68_16055 [dctS] (relation type not given).
- LVC68_03770 [dctS]/LVC68_16055 [dctS] activates LVC68_03765 [dctR]/LVC68_16060 [dctR] by phosphorylation.
- LVC68_03765 [dctR]/LVC68_16060 [dctR] induces expression of LVC68_03775 [dctP]/LVC68_03780 [dctP], LVC68_03785 [dctQ] and LVC68_03790 [dctM]/LVC68_14110 [dctM]/LVC68_04705 [dctM].
- LVC68_05710 [algZ] activates LVC68_05680 [algR] by phosphorylation.
- LVC68_09815 [regB] activates LVC68_09820 [regA] by phosphorylation.
- LVC68_09820 [regA] induces expression of LVC68_02650 [CYC]/LVC68_12920 [CYC], petA, LVC68_13250 [CYTB], LVC68_13245 [CYC1], ccoN/LVC68_05705 [ccoN], ccoO/LVC68_05700 [ccoO], LVC68_06080 [ccoQ] and ccoP.
- flgM inhibits LVC68_15045 [fliA].

Genes:
- phoR (LVC68_12195): phosphate regulon sensor histidine kinase PhoR [K07636; EC 2.7.13.3]
- phoB (LVC68_12190): phosphate regulon transcriptional regulator PhoB [K07657]
- LVC68_03910: response regulator [K07658]
- pstS (LVC68_12165): phosphate ABC transporter substrate-binding protein PstS [K02040]
- LVC68_09255: ATP-binding protein [K07638; EC 2.7.13.3]
- ompR (LVC68_09250): two-component system response regulator OmpR [K07659]
- LVC68_11815: DegQ family serine endoprotease [K04771; EC 3.4.21.107]
- LVC68_10275: efflux RND transporter periplasmic adaptor subunit [K07799]
- LVC68_10270: efflux RND transporter permease subunit [K07788]
- LVC68_10265: efflux RND transporter permease subunit [K07789]
- LVC68_11125: heavy metal sensor histidine kinase [K07644; EC 2.7.13.3]
- LVC68_11120: heavy metal response regulator transcription factor [K07665]
- LVC68_11095: copper-binding protein [K07810]
- LVC68_11050: efflux RND transporter periplasmic adaptor subunit [K07798]
- LVC68_11045: efflux RND transporter permease subunit [K07787]
- LVC68_09940: ATP-binding protein [K07645; EC 2.7.13.3]
- LVC68_09935: response regulator transcription factor [K07666]
- flhD (LVC68_05185): flagellar transcriptional regulator FlhD [K02403]
- flhC (LVC68_05180): flagellar transcriptional regulator FlhC [K02402]
- LVC68_14940: flagellin [K02406]
- LVC68_14945: flagellin [K02406]
- LVC68_15045: RNA polymerase sigma factor FliA [K02405]
- motA (LVC68_15005): flagellar motor stator protein MotA [K02556]
- LVC68_13440: tripartite tricarboxylate transporter permease [K07793]
- LVC68_13445: tripartite tricarboxylate transporter TctB family protein [K07794]
- LVC68_03540: COX15/CtaA family protein [K02259; EC 1.17.99.9]
- dnaA (LVC68_15860): chromosomal replication initiator protein DnaA [K02313]
- LVC68_03305: M15 family metallopeptidase [K08641; EC 3.4.13.22]
- LVC68_06290: aldolase/citrate lyase family protein [K01644; EC 4.1.3.34]
- LVC68_05710: sensor histidine kinase [K08082; EC 2.7.13.3]
- LVC68_05680: LytTR family DNA-binding domain-containing protein [K08083]
- LVC68_02045: type IV pili methyl-accepting chemotaxis transducer N-terminal domain-containing protein [K07673; EC 2.7.13.3]
- LVC68_02050: response regulator [K07684]
- LVC68_02070: nitrate reductase subunit alpha [K00370; EC 1.7.5.1, 1.7.99.-]
- narH (LVC68_02075): nitrate reductase subunit beta [K00371; EC 1.7.5.1, 1.7.99.-]
- narI (LVC68_02085): respiratory nitrate reductase subunit gamma [K00374; EC 1.7.5.1, 1.7.99.-]
- narJ (LVC68_02080): nitrate reductase molybdenum cofactor assembly chaperone [K00373]
- LVC68_03625: response regulator transcription factor [K07689]
- LVC68_14850: response regulator transcription factor [K07689]
- LVC68_10310: [protein-PII] uridylyltransferase [K00990; EC 2.7.7.59]
- LVC68_07055: P-II family nitrogen regulator [K04751]
- glnA (LVC68_10685): type I glutamate--ammonia ligase [K01915; EC 6.3.1.2]
- LVC68_15345: ATP-binding protein [K13598; EC 2.7.13.3]
- LVC68_15340: response regulator [K13599]
- LVC68_02865: acetyl-CoA C-acyltransferase [K00626; EC 2.3.1.9]
- LVC68_04920: acetyl-CoA C-acetyltransferase [K00626; EC 2.3.1.9]
- LVC68_06420: acetyl-CoA C-acyltransferase [K00626; EC 2.3.1.9]
- LVC68_06660: acetyl-CoA C-acyltransferase family protein [K00626; EC 2.3.1.9]
- LVC68_09090: acetyl-CoA C-acetyltransferase [K00626; EC 2.3.1.9]
- LVC68_14755: acetyl-CoA C-acyltransferase [K00626; EC 2.3.1.9]
- LVC68_03230: HAMP domain-containing histidine kinase [K02668; EC 2.7.13.3]
- LVC68_03225: sigma-54 dependent transcriptional regulator [K02667]
- LVC68_01555: RNA polymerase factor sigma-54 [K03092]
- LVC68_15685: pilin [K02650]
- LVC68_15700: pilin [K02650]
- LVC68_13930: protein-glutamate O-methyltransferase CheR [K00575; EC 2.1.1.80]
- LVC68_14820: methyltransferase domain-containing protein [K00575; EC 2.1.1.80]
- LVC68_14690: methyl-accepting chemotaxis protein [K03406]
- LVC68_00200: methyl-accepting chemotaxis protein [K03406]
- LVC68_03095: methyl-accepting chemotaxis protein [K03406]
- LVC68_00215: methyl-accepting chemotaxis protein [K03406]
- LVC68_01565: methyl-accepting chemotaxis protein [K03406]
- LVC68_02055: Cache 3/Cache 2 fusion domain-containing protein [K03406]
- LVC68_03255: methyl-accepting chemotaxis protein [K03406]
- LVC68_04150: methyl-accepting chemotaxis protein [K03406]
- LVC68_16000: methyl-accepting chemotaxis protein [K03406]
- LVC68_16605: methyl-accepting chemotaxis protein [K03406]
- LVC68_01730: methyl-accepting chemotaxis protein [K03406]
- LVC68_04860: methyl-accepting chemotaxis protein [K03406]
- LVC68_11950: methyl-accepting chemotaxis protein [K03776]
- LVC68_13865: methyl-accepting chemotaxis protein [K03776]
- LVC68_07065: chemotaxis protein CheW [K03408]
- LVC68_14825: chemotaxis protein CheW [K03408]
- LVC68_14830: chemotaxis protein CheW [K03407; EC 2.7.13.3]
- LVC68_14835: response regulator [K03413]
- cheY (LVC68_15015): chemotaxis response regulator CheY [K03413]
- LVC68_13925: chemotaxis protein CheB [K03412; EC 3.1.1.61, 3.5.1.44]
- LVC68_14810: chemotaxis response regulator protein-glutamate methylesterase [K03412; EC 3.1.1.61, 3.5.1.44]
- LVC68_03355: methyl-accepting chemotaxis protein [K02660]
- LVC68_03350: chemotaxis protein CheW [K02659]
- LVC68_03360: Hpt domain-containing protein [K06596]
- LVC68_03340: response regulator [K02657]
- LVC68_03345: response regulator [K02658]
- LVC68_06675: ATP-binding protein [K13587; EC 2.7.13.3]
- LVC68_03770: PAS domain S-box protein [K11711; EC 2.7.13.3]
- LVC68_16055: ATP-binding protein [K11711; EC 2.7.13.3]
- LVC68_03765: LuxR C-terminal-related transcriptional regulator [K11712]
- LVC68_16060: response regulator [K11712]
- LVC68_03775: DctP family TRAP transporter solute-binding subunit [K11688]
- LVC68_03780: TRAP transporter substrate-binding protein [K11688]
- LVC68_03785: TRAP transporter small permease [K11689]
- LVC68_03790: TRAP transporter large permease subunit [K11690]
- LVC68_14110: TRAP transporter large permease [K11690]
- LVC68_04705: TRAP transporter large permease subunit [K11690]
- ttrA (LVC68_09930): tetrathionate reductase subunit TtrA [K08357]
- LVC68_09920: 4Fe-4S dicluster domain-containing protein [K08358]
- nrfD (LVC68_09925): polysulfide reductase NrfD [K08359]
- LVC68_14080: amino acid ABC transporter ATP-binding protein [K10004; EC 7.4.2.1]
- LVC68_14085: amino acid ABC transporter permease [K10002]
- LVC68_14090: amino acid ABC transporter permease [K10003]
- LVC68_14095: amino acid ABC transporter substrate-binding protein [K10001]
- LVC68_07180: Crp/Fnr family transcriptional regulator [K10914]
- LVC68_14385: Crp/Fnr family transcriptional regulator [K10914]
- LVC68_02235: Crp/Fnr family transcriptional regulator [K10914]
- LVC68_09815: ATP-binding protein [K15011; EC 2.7.13.3]
- LVC68_09820: response regulator transcription factor [K15012]
- petA (LVC68_13255): ubiquinol-cytochrome c reductase iron-sulfur subunit [K00411; EC 7.1.1.8]
- LVC68_13250: cytochrome bc complex cytochrome b subunit [K00412]
- LVC68_13245: cytochrome c1 [K00413]
- LVC68_02650: c-type cytochrome [K08738]
- LVC68_12920: c-type cytochrome [K08738]
- LVC68_05705: cbb3-type cytochrome c oxidase subunit I [K00404; EC 7.1.1.9]
- ccoN (LVC68_06070): cytochrome-c oxidase, cbb3-type subunit I [K00404; EC 7.1.1.9]
- LVC68_05700: cbb3-type cytochrome c oxidase subunit II [K00405]
- ccoO (LVC68_06075): cytochrome-c oxidase, cbb3-type subunit II [K00405]
- LVC68_06080: cbb3-type cytochrome c oxidase subunit 3 [K00407]
- ccoP (LVC68_06085): cytochrome-c oxidase, cbb3-type subunit III [K00406]
- LVC68_08700: TolC family protein [K12340]
- LVC68_06120: cellulase family glycosylhydrolase [K01179; EC 3.2.1.4]
- flgM (LVC68_15055): flagellar biosynthesis anti-sigma factor FlgM [K02398]

Name of this pathway: Two-component system - Melaminivora jejuensis
KEGG pathway mje02020
Class: Environmental Information Processing > Signal transduction
